Carbohydrate metabolism > gluconeogenesis
Trifolium pratense, MapMan bin assignment (PLAZA 5.0)

Identifier: 3.10
Parent bin: Carbohydrate metabolism
Child terms with annotated genes: Carbohydrate metabolism > gluconeogenesis > phosphoenolpyruvate carboxykinase (3); Carbohydrate metabolism > gluconeogenesis > pyruvate orthophosphate dikinase activity (4); Carbohydrate metabolism > gluconeogenesis > cytosolic fructose-1,6-bisphosphatase (2)

Carbohydrate metabolism > gluconeogenesis > phosphoenolpyruvate carboxykinase (3):
TPR.G12454, TPR.G1059, TPR.G15267

Carbohydrate metabolism > gluconeogenesis > pyruvate orthophosphate dikinase activity (4):
- TPR.G28132
- TPR.G28133
- TPR.G4570
- TPR.G5518

Carbohydrate metabolism > gluconeogenesis > cytosolic fructose-1,6-bisphosphatase (2):
- TPR.G36681
- TPR.G19745
